A KEGG organism pathway
Organism: Empidonax traillii (willow flycatcher) (Eukaryotes > Animals > Birds > Passeriformes)
Projected from a reference pathway through KEGG orthologs, so not all of it need apply to this organism.

## Reactions
- D-Glucose => D-Glucose 6-phosphate. ATP + D-Glucose <=> ADP + D-Glucose 6-phosphate (R00299, EC 2.7.1.1, 2.7.1.2). Catalysed by hexokinase: HK3 (114063836), 114066290, 114066291, 114071203, 114072590; glucokinase: GCK (114071694).

This pathway is Neomycin, kanamycin and gentamicin biosynthesis - Empidonax traillii (willow flycatcher).
KEGG pathway etl00524
Class: Metabolism > Biosynthesis of other secondary metabolites
